Organism: Arachis ipaensis
Source: PlantRegMap
Method: promoter motif matches that lie in conserved elements or pass the FunTFBS conservation filter

Targets with a functional binding site (FunTFBS) (218):
Araip.00FG1, Araip.01B8K, Araip.0214S, Araip.07U0F, Araip.09GEF, Araip.0IL8D, Araip.0QE02, Araip.12A3Y, Araip.15F3V, Araip.15ZIV, Araip.182XT, Araip.183TE, Araip.18621, Araip.1AP9K, Araip.1E7ZD, Araip.1JY90, Araip.1UH8A, Araip.1XD1R, Araip.21REB, Araip.22DFM, Araip.23XFA, Araip.2404G, Araip.24WNV, Araip.27WHF, Araip.2S2Q5,
Araip.30RSE, Araip.30SRM, Araip.37A6I, Araip.3867I, Araip.3AA2M, Araip.3D3RR, Araip.3G8AJ, Araip.3L57J, Araip.3MW2J, Araip.3VS2F, Araip.43QU3, Araip.44VI4, Araip.46LQV, Araip.494RG, Araip.4H0IN, Araip.4M6WV, Araip.4PY6A, Araip.4R61W, Araip.53JJX, Araip.57TGT, Araip.5A5J5, Araip.5W3YZ, Araip.645I6, Araip.65EFR, Araip.65QZN,
Araip.67DHF, Araip.6F7K8, Araip.6H901, Araip.6KE2F, Araip.6P6UG, Araip.6X7DN, Araip.70LL0, Araip.70UIN, Araip.73UW5, Araip.74PIQ, Araip.7EC8V, Araip.7K5MF, Araip.7KB28, Araip.7KX39, Araip.7MS83, Araip.7P4U9, Araip.7PD3K, Araip.7Y47H, Araip.84K6K, Araip.8551R, Araip.8E70L, Araip.8K0NN, Araip.8NY8J, Araip.8R33D, Araip.8RS63,
Araip.8U4CD, Araip.97QE1, Araip.9C688, Araip.9DV72, Araip.9P0YM, Araip.A05V1, Araip.A0QTQ, Araip.A0U1P, Araip.A1DLA, Araip.A66SI, Araip.AD1AP, Araip.B5JNY, Araip.BAZ0W, Araip.BNI9P, Araip.BUW0U, Araip.BW3PB, Araip.C2U1E, Araip.CEE4L, Araip.CGS3M, Araip.CM0IR, Araip.CU4A2, Araip.D1WUI, Araip.D6PZJ, Araip.DAU70, Araip.DTV70,
Araip.DX8QW, Araip.E1L72, Araip.E2EAN, Araip.EP865, Araip.EZ6CJ, Araip.F0A0Y, Araip.F1U8Y, Araip.F5HRN, Araip.F77E0, Araip.FN8KL, Araip.FP06E, Araip.FU4GL, Araip.FY2EQ, Araip.FYJ9U, Araip.G0SAF, Araip.GA7CT, Araip.GN34D, Araip.GPG26, Araip.GPN3I, Araip.H00Y0, Araip.H0K9H, Araip.H1ZPF, Araip.HCG81, Araip.HGD3E, Araip.HL2VX,
Araip.HSJ5E, Araip.HT6MM, Araip.HTB58, Araip.I2M0Y, Araip.I6LH9, Araip.I7LKY, Araip.I82YB, Araip.I9427, Araip.IFR9U, Araip.IHS0X, Araip.IRT6C, Araip.IW8WM, Araip.J3WHP, Araip.J5SXF, Araip.JE2T8, Araip.JJ685, Araip.JN8X7, Araip.JQ4V7, Araip.JYP5G, Araip.JZC83, Araip.KM0ZG, Araip.KZ1TD, Araip.L8675, Araip.LM534, Araip.LUP74,
Araip.LW0C3, Araip.M76HW, Araip.MCW46, Araip.MEG12, Araip.MJE46, Araip.N2800, Araip.N7IGQ, Araip.NA6B3, Araip.NIT2A, Araip.NN0C8, Araip.NYJ4Q, Araip.P0CYG, Araip.P6WM6, Araip.P9TH1, Araip.PAJ8W, Araip.PC00G, Araip.PEC40, Araip.PJ399, Araip.PL33P, Araip.PPF36, Araip.PRU4K, Araip.PU5EV, Araip.Q7M7G, Araip.QLQ9F, Araip.QLX2I,
Araip.QUX0P, Araip.QXV18, Araip.R66H9, Araip.R6RE6, Araip.RUD0N, Araip.RVT5N, Araip.RYZ75, Araip.RZ7V8, Araip.S3L8D, Araip.S6XA0, Araip.SAL6C, Araip.SSF7J, Araip.T5YYS, Araip.T6ICI, Araip.T7YD7, Araip.TSB8A, Araip.U4H1Z, Araip.U5DN5, Araip.U6D2Q, Araip.UDU7A, Araip.UI7LD, Araip.UR8RR, Araip.V2T7B, Araip.V40G1, Araip.V50V7,
Araip.VC43M, Araip.VFR1K, Araip.VYF9M, Araip.W3I0N, Araip.WW4C8, Araip.WX2AU, Araip.X1QQ9, Araip.X5HM8, Araip.XXH4Z, Araip.Y3GD9, Araip.Y58G9, Araip.Y73CN, Araip.YCB0N, Araip.YWL1T, Araip.Z3KJR, Araip.Z9VMD, Araip.ZN0SC, Araip.ZQ78E

Targets with a motif in a conserved element (547):
Araip.00RKE Araip.02P6R Araip.03Q00 Araip.043LZ Araip.0448C Araip.063PQ Araip.08AXN Araip.08H2V Araip.08L1N Araip.09EYJ Araip.0DZ5U Araip.0MK02 Araip.0Q45N Araip.0V7N2 Araip.10FU5 Araip.10YD3 Araip.11Z50 Araip.13JEH Araip.13K29 Araip.15EF2 Araip.15KBK Araip.18474 Araip.18QQE Araip.1F19V Araip.1G2DU
Araip.1Q0S6 Araip.1Q1XN Araip.1WF4V Araip.1Y9G3 Araip.1ZG04 Araip.22BPB Araip.23FXR Araip.27007 Araip.28KZQ Araip.2AN1Y Araip.2D0HD Araip.2G0E8 Araip.2G7N3 Araip.2JL1R Araip.2L714 Araip.2PD44 Araip.2U0RL Araip.2Y8GA Araip.2Z47W Araip.3047C Araip.308FD Araip.310T2 Araip.327XS Araip.32AS0 Araip.32VY0
Araip.33BUE Araip.34N7T Araip.371SR Araip.37S9E Araip.386YD Araip.3D6BD Araip.3F4LC Araip.3H7N4 Araip.3P9UQ Araip.3Q3IL Araip.3R5IU Araip.3X3E2 Araip.3YS8U Araip.436KL Araip.441P7 Araip.44M36 Araip.46P6M Araip.47BVW Araip.48TRQ Araip.48Z21 Araip.4C13U Araip.4C49Y Araip.4C713 Araip.4C9AQ Araip.4CC02
Araip.4D681 Araip.4E7WJ Araip.4JZ1Y Araip.4R3C8 Araip.4SZ8T Araip.4TX6Y Araip.4V1C3 Araip.4Z9YM Araip.51XF1 Araip.53007 Araip.54HF7 Araip.55QFT Araip.56LBV Araip.57R3H Araip.58R1I Araip.58UVE Araip.5FB8R Araip.5H6AX Araip.5MW6R Araip.5T2HK Araip.5VL7B Araip.646Z6 Araip.64Q9S Araip.65APQ Araip.67C2H
Araip.68EGF Araip.693AI Araip.6GD3B Araip.6HR2R Araip.6I0UC Araip.6I6W5 Araip.6J28H Araip.6K1VA Araip.6K2AJ Araip.6L5X2 Araip.6M1QI Araip.6WG88 Araip.6Y0IQ Araip.70GXY Araip.70JIC Araip.79EXV Araip.79KSY Araip.7A02D Araip.7BF1X Araip.7G62B Araip.7H128 Araip.7M6VI Araip.7N3UE Araip.7PM4L Araip.7U98Y
Araip.7W4LM Araip.7YX18 Araip.80FN1 Araip.81NU7 Araip.81VCU Araip.81XK0 Araip.82PME Araip.82U6K Araip.8466X Araip.84L6B Araip.89D8R Araip.8F4W7 Araip.8J99R Araip.8TI0S Araip.92KUS Araip.92STN Araip.93NIE Araip.94H0T Araip.95VTL Araip.95XKM Araip.975R6 Araip.9A3ZM Araip.9A6FH Araip.9D1B8 Araip.9GV3W
Araip.9H60T Araip.9JG3Y Araip.9P45Y Araip.9RU7M Araip.9S267 Araip.9SE5V Araip.9T02K Araip.9Y0KF Araip.9Z69K Araip.A1RD2 Araip.A22ZE Araip.A4HQS Araip.A7VDE Araip.A7ZKA Araip.AKW6F Araip.AR3S4 Araip.AY6FQ Araip.B05YD Araip.B43EH Araip.B4K7I Araip.B4LS2 Araip.B6AEB Araip.B6K9P Araip.B8YGG Araip.BB0SK
Araip.BG5YS Araip.BH9LK Araip.BHI10 Araip.BIL3Y Araip.BMG9B Araip.BS8M5 Araip.BU2BX Araip.BW3DW Araip.BX1EY Araip.C2ZRH Araip.C53RL Araip.C5P37 Araip.C5ZFD Araip.C94VE Araip.C9I3T Araip.CAU9S Araip.CB94A Araip.CFV17 Araip.CKB68 Araip.CL35K Araip.CLA2V Araip.CN2DB Araip.CN7AM Araip.CQ7YT Araip.CU8YZ
Araip.CWK8V Araip.D0AIB Araip.D0RQH Araip.D15G9 Araip.D19MI Araip.D3JC1 Araip.D3YID Araip.D52UU Araip.D66HG Araip.D7SMJ Araip.D83F2 Araip.DAG84 Araip.DGU7J Araip.DH7JW Araip.DLL22 Araip.DM145 Araip.DT0G1 Araip.DTK89 Araip.DUN4C Araip.DV7PW Araip.E246G Araip.E3P4S Araip.E5PIG Araip.E9NQ0 Araip.EBV9X
Araip.EL2NI Araip.EMM2R Araip.EN2TW Araip.EP45V Araip.EQ5RE Araip.ERJ79 Araip.ET2IE Araip.EWD02 Araip.EZA2N Araip.F7384 Araip.FB7A7 Araip.FDB5S Araip.FG5NZ Araip.FH0YG Araip.FH6KK Araip.FJM9M Araip.FQ3NJ Araip.FR133 Araip.G0CKI Araip.G1LAC Araip.G3EM2 Araip.G58DX Araip.G5M3E Araip.G6U08 Araip.G8SWN
Araip.G989A Araip.G9J64 Araip.GA7W6 Araip.GDQ5V Araip.GGW4P Araip.GN8EF Araip.GWR7V Araip.GX0I2 Araip.GX8XD Araip.H0NIT Araip.H60AZ Araip.H6D5I Araip.H6INL Araip.H6QSZ Araip.H7369 Araip.HJ4HS Araip.HMV86 Araip.HP7FW Araip.HSY5N Araip.HTM0X Araip.HTM7I Araip.HYL6I Araip.I0MKD Araip.I0PWR Araip.I19GZ
Araip.I1K2T Araip.I3NGD Araip.I53JU Araip.I6CDI Araip.I99VF Araip.IBD1I Araip.IC3YD Araip.IK2R0 Araip.ING83 Araip.IU6TI Araip.IZ27R Araip.J1P18 Araip.J29L0 Araip.J3IP9 Araip.J5FN4 Araip.J7KW7 Araip.J7VJJ Araip.JE2NP Araip.JFK7U Araip.JH3R0 Araip.JH8FI Araip.JHI0T Araip.JIB5P Araip.JM8U2 Araip.JMH5N
Araip.JNJ91 Araip.JPG9U Araip.JQQ6R Araip.JQQ8M Araip.JS32F Araip.JS7IQ Araip.JV3XS Araip.JV5AX Araip.JWF3E Araip.K32I2 Araip.K5C2Q Araip.K5EKQ Araip.K5LDT Araip.K6RXL Araip.K6XKE Araip.K9BLH Araip.KA17U Araip.KEP6V Araip.KH9KQ Araip.KHU2M Araip.KT3YI Araip.KTL6D Araip.KWC0F Araip.L38X1 Araip.L3K21
Araip.L47XH Araip.L4VBH Araip.L79BX Araip.L8LRC Araip.L8VPX Araip.L9WSM Araip.LC655 Araip.LH5XD Araip.LM8DZ Araip.LNG41 Araip.LQ0V3 Araip.LQ35J Araip.LQJ0X Araip.LQU55 Araip.LV17J Araip.LVV0R Araip.LWU02 Araip.M02FS Araip.M09MV Araip.M1J6C Araip.M6JV5 Araip.M7QQB Araip.M80JR Araip.MB8CP Araip.MC99C
Araip.MFA9A Araip.MFT4K Araip.MI2SQ Araip.MJ3JY Araip.MJR24 Araip.MLW7G Araip.MMJ7G Araip.MQW3B Araip.N1PSJ Araip.N21VK Araip.N272T Araip.N3CK9 Araip.N548I Araip.N54GH Araip.N6BRL Araip.N6ZTJ Araip.N8HHR Araip.N8Y9E Araip.NA2UP Araip.NDM7B Araip.NEM0P Araip.NG9G9 Araip.NI2BS Araip.NKJ54 Araip.NN2A9
Araip.NN6IB Araip.NPM90 Araip.NT1RC Araip.P1A7T Araip.P4JQQ Araip.P5QDE Araip.P91WC Araip.P94JH Araip.PCB11 Araip.PEK5S Araip.PFR0R Araip.PK1J3 Araip.PKN8E Araip.PNG34 Araip.PNX61 Araip.PNY1B Araip.PT7IJ Araip.PWK81 Araip.PYU4A Araip.Q0KPF Araip.Q2LYA Araip.Q3CU1 Araip.Q3Y6U Araip.Q60LL Araip.Q98DA
Araip.QE0LQ Araip.QQ6RN Araip.QS5NG Araip.QV428 Araip.QW0IT Araip.QZ7KK Araip.R01M1 Araip.R1LY9 Araip.R42JV Araip.R44YW Araip.R4L22 Araip.R4XYF Araip.R6G70 Araip.R6X3X Araip.RG980 Araip.RNP08 Araip.RQP9B Araip.RRF8A Araip.RW9UY Araip.RZ98L Araip.S0TNW Araip.S11GW Araip.S3ICP Araip.S73ZI Araip.SD7KT
Araip.SJ708 Araip.SMZ47 Araip.SQ2UA Araip.SQ8BM Araip.SS0GG Araip.SX16H Araip.SZ7Q5 Araip.T00RM Araip.T34FF Araip.T5UZG Araip.T74VP Araip.T7T1I Araip.T82B5 Araip.T8ZMH Araip.T9NCQ Araip.TD1JT Araip.TJ6SI Araip.TQ3EY Araip.TQJ83 Araip.TS0VC Araip.TS2XT Araip.TS5D8 Araip.TT17R Araip.TT3Z4 Araip.TWH1T
Araip.U0AUG Araip.U0CS0 Araip.U0WFW Araip.U29VB Araip.U32YB Araip.U6C0X Araip.U8LVY Araip.UDG0W Araip.UDP1H Araip.UE2ZI Araip.UJ9UQ Araip.UJR3L Araip.UPW6L Araip.UU4UL Araip.UW3VD Araip.UYT6N Araip.UZ48U Araip.V1DM3 Araip.V1FLU Araip.V3N9B Araip.V3ZIE Araip.V45NT Araip.V57W5 Araip.V59P2 Araip.V8EYC
Araip.V8NJN Araip.VA04Z Araip.VC3BC Araip.VC895 Araip.VE967 Araip.VES4J Araip.VHP1S Araip.VHQ6E Araip.VL72S Araip.VLL09 Araip.VLM2P Araip.VPX46 Araip.VV0DQ Araip.VV810 Araip.VZ44W Araip.W0DN8 Araip.W43MJ Araip.W5ZI5 Araip.W7597 Araip.W8403 Araip.WF9GZ Araip.WGQ93 Araip.WH0LB Araip.WIJ8E Araip.WJ0B5
Araip.WJ3NI Araip.WJ3VJ Araip.WNC65 Araip.WW4BP Araip.X1ZFF Araip.X2QIF Araip.X3S5Z Araip.X5LQU Araip.X5WJL Araip.X6J8A Araip.XA1DG Araip.XL976 Araip.XRI34 Araip.XS8K8 Araip.XWH99 Araip.XX9VH Araip.Y03WR Araip.Y0FEW Araip.Y2HKR Araip.Y3MEG Araip.Y5P3Q Araip.Y64WM Araip.Y7XSD Araip.Y9BH7 Araip.Y9RDS
Araip.YFS36 Araip.YIH0B Araip.YIX8M Araip.YJ3X7 Araip.YK09Y Araip.YPF2X Araip.YQR4C Araip.YU7BP Araip.YXC6U Araip.Z0P0W Araip.Z0XTB Araip.Z32X2 Araip.Z3JAA Araip.Z5WQU Araip.Z8L6P Araip.Z9JCR Araip.ZBT61 Araip.ZDE30 Araip.ZF8SH Araip.ZJ8ZP Araip.ZKD8M Araip.ZT19F

Regulon: Araip.S4VE0 targets
